Organism: Arabidopsis thaliana

Inferred computationally, by protein orthology, from the curated rice pathway; names of forms and residue numbers follow that pathway's proteins.

Steps in order:

1. GDP-mannose 4,6-dehydratase
GDP-Man [cytosol] -> H2O [cytosol] + GDP-4-dehydro-6-deoxy-D-mannose [cytoplasm]
Enzyme or catalyst: GDP-mannose 4,6-dehydratase [Golgi membrane], GDP-mannose 4,6-dehydratase activity (EC 4.2.1.47)
Where:
  GDP-Man = GDP-alpha-D-mannose(2-)
  GDP-4-dehydro-6-deoxy-D-mannose = GDP-4-dehydro-6-deoxy-alpha-D-mannose
  GDP-mannose 4,6-dehydratase = any of GAE6, Homologues of GDP-mannose 4,6 dehydratase 2 (LOC_OS06G04620.1), GAE1, Homologues of NAD dependent epimerase/dehydratase family protein (LOC_OS08G03570.1), Homologues of NAD dependent epimerase/dehydratase family domain containing protein (LOC_OS03G16980.1), Homologues of UDP-glucuronate 4-epimerase (LOC_OS03G14540.1), Homologues of UEL-1, FLDH
  Homologues of GDP-mannose 4,6 dehydratase 2 (LOC_OS06G04620.1) = any of MUR1, GMD1
  Homologues of NAD dependent epimerase/dehydratase family protein (LOC_OS08G03570.1) = any of DUR, MUR4, AT4G20460, MEE25
  Homologues of NAD dependent epimerase/dehydratase family domain containing protein (LOC_OS03G16980.1) = any of UXS5, UXS3, UXS6
  Homologues of UDP-glucuronate 4-epimerase (LOC_OS03G14540.1) = any of GAE4, GAE2, GAE3
  Homologues of UEL-1 = any of DUR, MUR4, AT4G20460, MEE25
Leads to: step 2

2. GDP-L-fucose synthase
NADPH [cytosol] + GDP-4-dehydro-6-deoxy-D-mannose [cytoplasm] -> NADP+ [cytosol] + GDP-Fuc [cytosol]
Enzyme or catalyst: Homologues of synthase (LOC_OS06G44270.1) [cytosol], GDP-L-fucose synthase activity (EC 1.1.1.271)
Where:
  GDP-Fuc = GDP-L-fucose
  Homologues of synthase (LOC_OS06G44270.1) = any of GER2, GER1

Members (17): AT4G20460, DUR, FLDH, GAE1, GAE2, GAE3, GAE4, GAE6, GER1, GER2, GMD1, MEE25, MUR1, MUR4, UXS3, UXS5, UXS6

Name of the pathway: GDP-L-fucose biosynthesis I (from GDP-D-mannose)
Plant Reactome R-ATH-1119620

Part of: Carbohydrate metabolism